Organism: Homo sapiens

Components:
LMNB1 (Lamin-B1, UniProt P20700)
EMD (Emerin, UniProt P50402)
SLC35F6 (Solute carrier family 35 member F6, UniProt Q8N357)
YIPF4 (Protein YIPF4, UniProt Q9BSR8)

hu.MAP: huMAP3_13213.1
Evidence: machine learning method evidence used in automatic assertion (ECO:0008004)

Complex: Predicted complex EMD-LMNB1-SLC35F6-YIPF4
Complex Portal accession: CPX-22505